Pathway: Purine metabolism - Pseudomonas fulva
KEGG pathway pfv00230
Organism: Pseudomonas fulva (Prokaryotes > Bacteria > other Gammaproteobacteria > Pseudomonas)
Projected from a reference pathway through KEGG orthologs, so not all of it need apply to this organism.
Class: Metabolism > Nucleotide metabolism

[De novo purine biosynthesis, PRPP + glutamine => IMP (module M00048, complete in this genome)]
Step 1: 5-Phospho-alpha-D-ribose 1-diphosphate + L-Glutamine => 5-Phosphoribosylamine. 5-Phosphoribosylamine + Diphosphate + L-Glutamate <=> L-Glutamine + 5-Phospho-alpha-D-ribose 1-diphosphate + H2O (R01072, EC 2.4.2.14). Catalysed by amidophosphoribosyltransferase: Psefu_3063.
Step 2: 5-Phosphoribosylamine => 5'-Phosphoribosylglycinamide. ATP + 5-Phosphoribosylamine + Glycine <=> ADP + Orthophosphate + 5'-Phosphoribosylglycinamide (R04144, EC 6.3.4.13). Catalysed by phosphoribosylamine---glycine ligase: Psefu_4020.
Step 3: 5'-Phosphoribosylglycinamide => 5'-Phosphoribosyl-N-formylglycinamide. 10-Formyltetrahydrofolate + 5'-Phosphoribosylglycinamide <=> Tetrahydrofolate + 5'-Phosphoribosyl-N-formylglycinamide (R04325, EC 2.1.2.2). Catalysed by phosphoribosylglycinamide formyltransferase 1: Psefu_1503. Alternatively: Formate + ATP + 5'-Phosphoribosylglycinamide <=> ADP + Orthophosphate + 5'-Phosphoribosyl-N-formylglycinamide (R06974, EC 6.3.1.21). Catalysed by phosphoribosylglycinamide formyltransferase 2: Psefu_1038.
Step 4: 5'-Phosphoribosyl-N-formylglycinamide => 2-(Formamido)-N1-(5'-phosphoribosyl)acetamidine. ATP + 5'-Phosphoribosyl-N-formylglycinamide + L-Glutamine + H2O <=> ADP + Orthophosphate + 2-(Formamido)-N1-(5'-phosphoribosyl)acetamidine + L-Glutamate (R04463, EC 6.3.5.3). Catalysed by phosphoribosylformylglycinamidine synthase: Psefu_1395.
Step 5: 2-(Formamido)-N1-(5'-phosphoribosyl)acetamidine => Aminoimidazole ribotide. ATP + 2-(Formamido)-N1-(5'-phosphoribosyl)acetamidine <=> ADP + Orthophosphate + Aminoimidazole ribotide (R04208, EC 6.3.3.1). Catalysed by phosphoribosylformylglycinamidine cyclo-ligase: Psefu_1504.
Step 6: Aminoimidazole ribotide => 5-Carboxyamino-1-(5-phospho-D-ribosyl)imidazole. ATP + Aminoimidazole ribotide + HCO3- <=> ADP + Orthophosphate + 5-Carboxyamino-1-(5-phospho-D-ribosyl)imidazole (R07404, EC 6.3.4.18). Catalysed by 5-(carboxyamino)imidazole ribonucleotide synthase: Psefu_4380.
Step 7: 5-Carboxyamino-1-(5-phospho-D-ribosyl)imidazole <=> 1-(5-Phospho-D-ribosyl)-5-amino-4-imidazolecarboxylate (R07405, EC 5.4.99.18). Catalysed by 5-(carboxyamino)imidazole ribonucleotide mutase: Psefu_4381.
Step 8: 1-(5-Phospho-D-ribosyl)-5-amino-4-imidazolecarboxylate <=> 1-(5'-Phosphoribosyl)-5-amino-4-(N-succinocarboxamide)-imidazole. ATP + 1-(5-Phospho-D-ribosyl)-5-amino-4-imidazolecarboxylate + L-Aspartate <=> ADP + Orthophosphate + 1-(5'-Phosphoribosyl)-5-amino-4-(N-succinocarboxamide)-imidazole (R04591, EC 6.3.2.6). Catalysed by phosphoribosylaminoimidazole-succinocarboxamide synthase: Psefu_1547.
Step 9: 1-(5'-Phosphoribosyl)-5-amino-4-(N-succinocarboxamide)-imidazole <=> 1-(5'-Phosphoribosyl)-5-amino-4-imidazolecarboxamide. 1-(5'-Phosphoribosyl)-5-amino-4-(N-succinocarboxamide)-imidazole <=> Fumarate + 1-(5'-Phosphoribosyl)-5-amino-4-imidazolecarboxamide (R04559, EC 4.3.2.2). Catalysed by adenylosuccinate lyase: Psefu_2321.
Step 10: 1-(5'-Phosphoribosyl)-5-amino-4-imidazolecarboxamide => 1-(5'-Phosphoribosyl)-5-formamido-4-imidazolecarboxamide. 10-Formyltetrahydrofolate + 1-(5'-Phosphoribosyl)-5-amino-4-imidazolecarboxamide <=> Tetrahydrofolate + 1-(5'-Phosphoribosyl)-5-formamido-4-imidazolecarboxamide (R04560, EC 2.1.2.3). Catalysed by phosphoribosylaminoimidazolecarboxamide formyltransferase / IMP cyclohydrolase: Psefu_4019.
Step 11: 1-(5'-Phosphoribosyl)-5-formamido-4-imidazolecarboxamide <=> IMP. IMP + H2O <=> 1-(5'-Phosphoribosyl)-5-formamido-4-imidazolecarboxamide (R01127, EC 3.5.4.10). Catalysed by phosphoribosylaminoimidazolecarboxamide formyltransferase / IMP cyclohydrolase: Psefu_4019.

[Adenine ribonucleotide degradation, AMP => Urate (module M00958, complete in this genome)]
Step 1: AMP => IMP. Reaction R00181. No gene is listed for this step.
Step 2: IMP => Inosine. IMP + H2O <=> Inosine + Orthophosphate (R01126, EC 3.1.3.5, 3.1.3.-). Catalysed by 5'/3'-nucleotidase: Psefu_3402; GMP/IMP 5'-nucleotidase: Psefu_4071.
Step 3: From the substrate of step 1: AMP => Adenosine. AMP + H2O <=> Adenosine + Orthophosphate (R00183, EC 3.1.3.5). Catalysed by 5'/3'-nucleotidase: Psefu_3402.
Step 4: Adenosine => Inosine. Adenosine + H2O <=> Inosine + Ammonia (R01560, EC 3.5.4.4). Catalysed by purine-nucleoside/S-methyl-5'-thioadenosine phosphorylase / adenosine deaminase: Psefu_3814.
Step 5: Inosine <=> Hypoxanthine. Inosine + Orthophosphate <=> Hypoxanthine + alpha-D-Ribose 1-phosphate (R01863, EC 2.4.2.1). Catalysed by purine-nucleoside/S-methyl-5'-thioadenosine phosphorylase / adenosine deaminase: Psefu_3814; purine/pyrimidine-nucleoside phosphorylase: Psefu_2441.
Step 6: Hypoxanthine => Xanthine. Hypoxanthine + NAD+ + H2O <=> Xanthine + NADH + H+ (R01768, EC 1.17.1.4). Catalysed by xanthine dehydrogenase YagR molybdenum-binding subunit: Psefu_3530; xanthine dehydrogenase YagS FAD-binding subunit: Psefu_3531; xanthine dehydrogenase YagT iron-sulfur-binding subunit: Psefu_3532.
Step 7: Xanthine => Urate. Xanthine + NAD+ + H2O <=> Urate + NADH + H+ (R02103, EC 1.17.1.4). Catalysed by xanthine dehydrogenase YagR molybdenum-binding subunit: Psefu_3530; xanthine dehydrogenase YagS FAD-binding subunit: Psefu_3531; xanthine dehydrogenase YagT iron-sulfur-binding subunit: Psefu_3532.

[Guanine ribonucleotide biosynthesis, IMP => GDP,GTP (module M00050, complete in this genome)]
Step 1: IMP => Xanthosine 5'-phosphate. IMP + NAD+ + H2O <=> Xanthosine 5'-phosphate + NADH + H+ (R01130, EC 1.1.1.205). Catalysed by IMP dehydrogenase: Psefu_1379.
Step 2: Xanthosine 5'-phosphate => GMP. ATP + Xanthosine 5'-phosphate + Ammonia <=> AMP + Diphosphate + GMP (R01230, EC 6.3.5.2). Catalysed by GMP synthase (glutamine-hydrolysing): Psefu_1380. Alternatively: ATP + Xanthosine 5'-phosphate + L-Glutamine + H2O <=> AMP + Diphosphate + GMP + L-Glutamate (R01231, EC 6.3.5.2). Catalysed by GMP synthase (glutamine-hydrolysing): Psefu_1380.
Step 3: GMP <=> GDP. ATP + GMP <=> ADP + GDP (R00332, EC 2.7.4.8). Catalysed by guanylate kinase: Psefu_0292.
Step 4: GDP <=> GTP. ATP + GDP <=> ADP + GTP (R00330, EC 2.7.4.6). Catalysed by nucleoside-diphosphate kinase: Psefu_3296.

[Adenine ribonucleotide biosynthesis, IMP => ADP,ATP (module M00049, complete in this genome)]
Step 1: IMP => N6-(1,2-Dicarboxyethyl)-AMP. GTP + IMP + L-Aspartate <=> GDP + Orthophosphate + N6-(1,2-Dicarboxyethyl)-AMP (R01135, EC 6.3.4.4). Catalysed by adenylosuccinate synthase: Psefu_4101.
Step 2: N6-(1,2-Dicarboxyethyl)-AMP => AMP. N6-(1,2-Dicarboxyethyl)-AMP <=> Fumarate + AMP (R01083, EC 4.3.2.2). Catalysed by adenylosuccinate lyase: Psefu_2321.
Step 3: AMP <=> ADP. ATP + AMP <=> 2 ADP (R00127, EC 2.7.4.3). Catalysed by adenylate kinase: Psefu_1166.
Step 4: ADP <=> ATP. ATP + NDP <=> ADP + Nucleoside triphosphate (R00331, EC 2.7.4.6). Catalysed by nucleoside-diphosphate kinase: Psefu_3296.

[Deoxyribonucleotide biosynthesis, ADP/GDP/CDP/UDP => dATP/dGTP/dCTP/dUTP (module M00053, complete in this genome)]
Step 1: ADP => dADP. dADP + Thioredoxin disulfide + H2O <=> Thioredoxin + ADP (R02017, EC 1.17.4.1). Catalysed by ribonucleoside-diphosphate reductase alpha chain: Psefu_1782; ribonucleoside-diphosphate reductase beta chain: Psefu_1781.
Step 2: dADP <=> dATP. ATP + dADP <=> ADP + dATP (R01137, EC 2.7.4.6). Catalysed by nucleoside-diphosphate kinase: Psefu_3296.
Step 3: New starting compound: GDP => dGDP. dGDP + Thioredoxin disulfide + H2O <=> GDP + Thioredoxin (R02019, EC 1.17.4.1). Catalysed by ribonucleoside-diphosphate reductase alpha chain: Psefu_1782; ribonucleoside-diphosphate reductase beta chain: Psefu_1781.
Step 4: dGDP <=> dGTP. ATP + dGDP <=> ADP + dGTP (R01857, EC 2.7.4.6). Catalysed by nucleoside-diphosphate kinase: Psefu_3296.
Step 5: New starting compound: CDP => dCDP. dCDP + Thioredoxin disulfide + H2O <=> Thioredoxin + CDP (R02024, EC 1.17.4.1). Catalysed by ribonucleoside-diphosphate reductase alpha chain: Psefu_1782; ribonucleoside-diphosphate reductase beta chain: Psefu_1781.
Step 6: dCDP => dCTP. ATP + dCDP <=> ADP + dCTP (R02326, EC 2.7.4.6). Catalysed by nucleoside-diphosphate kinase: Psefu_3296.
Step 7: New starting compound: UDP => dUDP. dUDP + Thioredoxin disulfide + H2O <=> Thioredoxin + UDP (R02018, EC 1.17.4.1). Catalysed by ribonucleoside-diphosphate reductase alpha chain: Psefu_1782; ribonucleoside-diphosphate reductase beta chain: Psefu_1781.
Step 8: dUDP => dUTP. ATP + dUDP <=> ADP + dUTP (R02331, EC 2.7.4.6). Catalysed by nucleoside-diphosphate kinase: Psefu_3296.

[Guanine ribonucleotide degradation, GMP => Urate (module M00959, complete in this genome)]
Step 1: GMP => Guanosine. GMP + H2O <=> Guanosine + Orthophosphate (R01227, EC 3.1.3.5, 3.1.3.-). Catalysed by 5'/3'-nucleotidase: Psefu_3402; GMP/IMP 5'-nucleotidase: Psefu_4071.
Step 2: Guanosine <=> Guanine. Guanosine + Orthophosphate <=> Guanine + alpha-D-Ribose 1-phosphate (R02147, EC 2.4.2.1). Catalysed by purine-nucleoside/S-methyl-5'-thioadenosine phosphorylase / adenosine deaminase: Psefu_3814; purine/pyrimidine-nucleoside phosphorylase: Psefu_2441.
Step 3: Guanine => Xanthine. Guanine + H2O <=> Xanthine + Ammonia (R01676, EC 3.5.4.3). Catalysed by guanine deaminase: Psefu_2626.
Step 4: Xanthine => Urate. Reaction R02103 (Psefu_3530, Psefu_3531, Psefu_3532), as in step 7 of module M00958.

[Further reactions]
  D-Ribose 5-phosphate => 5-Phospho-alpha-D-ribose 1-diphosphate. ATP + D-Ribose 5-phosphate <=> AMP + 5-Phospho-alpha-D-ribose 1-diphosphate (R01049, EC 2.7.6.1). Catalysed by ribose-phosphate pyrophosphokinase: Psefu_0921.
  1-(5'-Phosphoribosyl)-5-amino-4-imidazolecarboxamide <=> 5-Amino-4-imidazolecarboxyamide. 1-(5'-Phosphoribosyl)-5-amino-4-imidazolecarboxamide + Diphosphate <=> 5-Amino-4-imidazolecarboxyamide + 5-Phospho-alpha-D-ribose 1-diphosphate (R04378, EC 2.4.2.7). Catalysed by adenine phosphoribosyltransferase: Psefu_2878.
  AMP => Adenine. AMP + H2O <=> Adenine + D-Ribose 5-phosphate (R00182, EC 3.2.2.4). Catalysed by AMP nucleosidase: Psefu_0791; pyrimidine/purine-5'-nucleotide nucleosidase: Psefu_0336.
  Adenine => Hypoxanthine. Adenine + H2O <=> Hypoxanthine + Ammonia (R01244, EC 3.5.4.2). Catalysed by adenine deaminase: Psefu_3640.
  Hypoxanthine => IMP. IMP + Diphosphate <=> Hypoxanthine + 5-Phospho-alpha-D-ribose 1-diphosphate (R01132, EC 2.4.2.8). Catalysed by hypoxanthine phosphoribosyltransferase: Psefu_0943.
  dAMP <=> dADP. ATP + dAMP <=> ADP + dADP (R01547, EC 2.7.4.3). Catalysed by adenylate kinase: Psefu_1166.
  dAMP <=> Deoxyadenosine. dAMP + H2O <=> Deoxyadenosine + Orthophosphate (R02088, EC 3.1.3.5, 3.1.3.89). Catalysed by 5'/3'-nucleotidase: Psefu_3402; 5'-nucleotidase: Psefu_1425.
  AMP <=> Adenine. AMP + Diphosphate <=> Adenine + 5-Phospho-alpha-D-ribose 1-diphosphate (R00190, EC 2.4.2.7). Catalysed by adenine phosphoribosyltransferase: Psefu_2878.
  Adenosine <=> Adenine. Adenosine + Orthophosphate <=> Adenine + alpha-D-Ribose 1-phosphate (R01561, EC 2.4.2.1). Catalysed by purine-nucleoside/S-methyl-5'-thioadenosine phosphorylase / adenosine deaminase: Psefu_3814; purine/pyrimidine-nucleoside phosphorylase: Psefu_2441.
  Xanthine => Xanthosine 5'-phosphate. Xanthosine 5'-phosphate + Diphosphate <=> Xanthine + 5-Phospho-alpha-D-ribose 1-diphosphate (R02142, EC 2.4.2.22, 2.4.2.8). Catalysed by hypoxanthine phosphoribosyltransferase: Psefu_0943; xanthine phosphoribosyltransferase: Psefu_0715.
  Xanthosine 5'-phosphate => Xanthosine. Xanthosine 5'-phosphate + H2O <=> Xanthosine + Orthophosphate (R02719, EC 3.1.3.5). Catalysed by 5'/3'-nucleotidase: Psefu_3402.
  Xanthosine <=> Xanthine. Xanthosine + Orthophosphate <=> Xanthine + alpha-D-Ribose 1-phosphate (R02297, EC 2.4.2.1). Catalysed by purine/pyrimidine-nucleoside phosphorylase: Psefu_2441.
  (S)-Ureidoglycolate <=> Urea + Glyoxylate. (S)-Ureidoglycolate <=> Glyoxylate + Urea (R00776, EC 4.3.2.3). Catalysed by ureidoglycolate lyase: Psefu_3763.
  (S)-Ureidoglycine => Glycine + Oxalureate. (S)-Ureidoglycine + Glyoxylate <=> Glycine + Oxalureate (R10908, EC 2.6.1.112). Catalysed by (S)-ureidoglycine---glyoxylate transaminase: Psefu_2012.
  P1,P4-Bis(5'-adenosyl)tetraphosphate => ADP. P1,P4-Bis(5'-adenosyl)tetraphosphate + H2O <=> 2 ADP (R00125, EC 3.6.1.41). Catalysed by bis(5'-nucleosyl)-tetraphosphatase (symmetrical): Psefu_3948.
  ATP => AMP. ATP + H2O <=> AMP + Diphosphate (R00087, EC 3.6.1.9). Catalysed by nucleoside triphosphate diphosphatase: Psefu_1499.
  ATP => 3',5'-Cyclic AMP. ATP <=> 3',5'-Cyclic AMP + Diphosphate (R00089, EC 4.6.1.1). Catalysed by adenylate cyclase: Psefu_1263, Psefu_1992; adenylate cyclase, class 1: Psefu_0387.
  3',5'-Cyclic AMP => AMP. 3',5'-Cyclic AMP + H2O <=> AMP (R00191, EC 3.1.4.53). Catalysed by 3',5'-cyclic-AMP phosphodiesterase: Psefu_4155.
  Guanine => GMP. GMP + Diphosphate <=> Guanine + 5-Phospho-alpha-D-ribose 1-diphosphate (R01229, EC 2.4.2.22, 2.4.2.8). Catalysed by hypoxanthine phosphoribosyltransferase: Psefu_0943; xanthine phosphoribosyltransferase: Psefu_0715.
  dGTP => dGMP. dGTP + H2O <=> dGMP + Diphosphate (R01855, EC 3.6.1.-). Catalysed by XTP/dITP diphosphohydrolase: Psefu_0299.
  dGMP <=> Deoxyguanosine. dGMP + H2O <=> Deoxyguanosine + Orthophosphate (R01968, EC 3.1.3.5, 3.1.3.89). Catalysed by 5'/3'-nucleotidase: Psefu_3402; 5'-nucleotidase: Psefu_1425.
  dGMP <=> dGDP. ATP + dGMP <=> ADP + dGDP (R02090, EC 2.7.4.8). Catalysed by guanylate kinase: Psefu_0292.
  N6-Succino-2-amino-2'-deoxyadenylate => dZMP. N6-Succino-2-amino-2'-deoxyadenylate <=> dZMP + Fumarate (R12851, EC 4.3.2.2). Catalysed by adenylosuccinate lyase: Psefu_2321.
  dZMP => dZDP. dZMP + ATP <=> dZDP + ADP (R12852, EC 2.7.4.8). Catalysed by guanylate kinase: Psefu_0292.
  dZDP => dZTP. dZDP + ATP <=> dZTP + ADP (R12853, EC 2.7.4.6). Catalysed by nucleoside-diphosphate kinase: Psefu_3296.
  dGTP => Deoxyguanosine. dGTP + H2O <=> Deoxyguanosine + Triphosphate (R01856, EC 3.1.5.1). Catalysed by dGTPase: Psefu_1858, Psefu_2961.
  GTP => GMP. GTP + H2O <=> GMP + Diphosphate (R00426, EC 3.6.1.9). Catalysed by nucleoside triphosphate diphosphatase: Psefu_1499.
  GTP => Guanosine 3'-diphosphate 5'-triphosphate. ATP + GTP <=> AMP + Guanosine 3'-diphosphate 5'-triphosphate (R00429, EC 2.7.6.5). Catalysed by GTP pyrophosphokinase: Psefu_1498; GTP diphosphokinase / guanosine-3',5'-bis(diphosphate) 3'-diphosphatase: Psefu_0290.
  Guanosine 3'-diphosphate 5'-triphosphate <=> Guanosine 3',5'-bis(diphosphate). Guanosine 3'-diphosphate 5'-triphosphate + H2O <=> Guanosine 3',5'-bis(diphosphate) + Orthophosphate (R03409, EC 3.6.1.11, 3.6.1.40). Catalysed by exopolyphosphatase / guanosine-5'-triphosphate,3'-diphosphate pyrophosphatase: Psefu_0483.
  Guanosine 3',5'-bis(diphosphate) <=> GDP. Guanosine 3',5'-bis(diphosphate) + H2O <=> GDP + Diphosphate (R00336, EC 3.1.7.2). Catalysed by GTP diphosphokinase / guanosine-3',5'-bis(diphosphate) 3'-diphosphatase: Psefu_0290.
  GTP => 3',5'-Cyclic GMP. GTP <=> 3',5'-Cyclic GMP + Diphosphate (R00434, EC 4.6.1.1). Catalysed by adenylate cyclase: Psefu_1263, Psefu_1992; adenylate cyclase, class 1: Psefu_0387.
  IDP <=> ITP. ATP + IDP <=> ADP + ITP (R00722, EC 2.7.4.6). Catalysed by nucleoside-diphosphate kinase: Psefu_3296.
  ITP => IMP. ITP + H2O <=> IMP + Diphosphate (R00720, EC 3.6.1.66). Catalysed by XTP/dITP diphosphohydrolase: Psefu_0299; nucleoside triphosphate diphosphatase: Psefu_1499.
  ADP-ribose => D-Ribose 5-phosphate. ADP-ribose + H2O <=> AMP + D-Ribose 5-phosphate (R01054, EC 3.6.1.13, 3.6.1.-). Catalysed by ADP-ribose diphosphatase: Psefu_4157; ADP compounds hydrolase: Psefu_4070.
  alpha-D-Ribose 1-phosphate <=> D-Ribose 5-phosphate (R01057, EC 5.4.2.2). Catalysed by phosphoglucomutase: Psefu_1802; phosphomannomutase / phosphoglucomutase: Psefu_4306.
  XTP => Xanthosine 5'-phosphate. XTP + H2O <=> Xanthosine 5'-phosphate + Diphosphate (R02720, EC 3.6.1.66). Catalysed by XTP/dITP diphosphohydrolase: Psefu_0299.
  dIDP <=> dITP. ATP + dIDP <=> ADP + dITP (R03530, EC 2.7.4.6). Catalysed by nucleoside-diphosphate kinase: Psefu_3296.
  dITP => 2'-Deoxyinosine 5'-phosphate. dITP + H2O <=> 2'-Deoxyinosine 5'-phosphate + Diphosphate (R03531, EC 3.6.1.66). Catalysed by XTP/dITP diphosphohydrolase: Psefu_0299.
  3'-AMP => Adenosine. 3'-AMP + H2O <=> Adenosine + Orthophosphate (R01562, EC 3.1.3.6). Catalysed by 5'/3'-nucleotidase: Psefu_3402.
  Guanosine 3'-phosphate => Guanosine. Guanosine 3'-phosphate + H2O <=> Guanosine + Orthophosphate (R02148, EC 3.1.3.6). Catalysed by 5'/3'-nucleotidase: Psefu_3402.
  Sulfate => Adenylyl sulfate. ATP + Sulfate <=> Diphosphate + Adenylyl sulfate (R00529, EC 2.7.7.4). Catalysed by bifunctional enzyme CysN/CysC: Psefu_3655; sulfate adenylyltransferase subunit 2: Psefu_3656.
  Adenylyl sulfate => 3'-Phosphoadenylyl sulfate. ATP + Adenylyl sulfate <=> ADP + 3'-Phosphoadenylyl sulfate (R00509, EC 2.7.1.25). Catalysed by bifunctional enzyme CysN/CysC: Psefu_3655.

[Compounds on the reference map, across all species]
ATP; ADP; CO2; Ammonia; AMP; GDP; Glycine; DNA; GTP; RNA; Glyoxylate; 3'-Phosphoadenylyl sulfate; Adenosine 3',5'-bisphosphate; Sulfate; L-Glutamine; ITP; Urea; IDP; D-Ribose 5-phosphate; 5-Phospho-alpha-D-ribose 1-diphosphate; IMP; dATP; GMP; Adenine; Carbamoyl phosphate; dADP; Oxalate; Adenosine; Adenylyl sulfate; Guanine; Hypoxanthine; dGTP; HCO3-; Inosine; ADP-ribose; Deoxyguanosine; dAMP; dGDP; dGMP; Urate; Xanthine; Guanosine; Allantoate; Deoxyadenosine; 3',5'-Cyclic AMP; (S)-Ureidoglycolate; alpha-D-Ribose 1-phosphate; Xanthosine 5'-phosphate; XTP; Oxalureate; 3',5'-Cyclic GMP; Guanosine 3',5'-bis(diphosphate); P1,P4-Bis(5'-adenosyl)tetraphosphate; P1,P4-Bis(5'-guanosyl) tetraphosphate; dIDP; dITP; 3'-AMP; Oxamate; Xanthosine; (S)-Ureidoglycine; (R)(-)-Allantoin; (S)-Allantoin; 2',3'-Cyclic AMP; N-Formiminoglycine; 5-Phosphoribosylamine; Aminoimidazole ribotide; Adenosine tetraphosphate; Inosine 5'-tetraphosphate; N6-(1,2-Dicarboxyethyl)-AMP; 5'-Phosphoribosylglycinamide; 5-Amino-4-imidazolecarboxyamide; 5'-Phosphoribosyl-N-formylglycinamide; P1,P4-Bis(5'-xanthosyl) tetraphosphate; Guanosine 3'-diphosphate 5'-triphosphate; 2-(Formamido)-N1-(5'-phosphoribosyl)acetamidine; 1-(5'-Phosphoribosyl)-5-amino-4-imidazolecarboxamide; 1-(5'-Phosphoribosyl)-5-formamido-4-imidazolecarboxamide; 1-(5-Phospho-D-ribosyl)-5-amino-4-imidazolecarboxylate; 1-(5'-Phosphoribosyl)-5-amino-4-(N-succinocarboxamide)-imidazole; 5-Aminoimidazole; Deoxyinosine; Urate-3-ribonucleoside; 5-Ureido-4-imidazole carboxylate; 5-Amino-4-imidazole carboxylate; Acetyl adenylate; Guanosine 3'-phosphate; 2',3'-Cyclic GMP; Imidazolone; 2'-Deoxyinosine 5'-phosphate; P1,P3-Bis(5'-adenosyl) triphosphate; 5'-Benzoylphosphoadenosine; 5'-Butyrylphosphoinosine; 5-Hydroxyisourate; 5-Hydroxy-2-oxo-4-ureido-2,5-dihydro-1H-imidazole-5-carboxylate; 5-Carboxyamino-1-(5-phospho-D-ribosyl)imidazole; N6-Succino-2-amino-2'-deoxyadenylate; dZMP; dZDP; dZTP; 8-Hydroxyadenine; 2,8-Dihydroxyadenine

[Modules complete in this genome]
  De novo purine biosynthesis, PRPP + glutamine => IMP (M00048)
  Adenine ribonucleotide biosynthesis, IMP => ADP,ATP (M00049)
  Guanine ribonucleotide biosynthesis, IMP => GDP,GTP (M00050)
  Deoxyribonucleotide biosynthesis, ADP/GDP/CDP/UDP => dATP/dGTP/dCTP/dUTP (M00053)
  PRPP biosynthesis, ribose-5P => PRPP (M00005)
  Guanine ribonucleotide degradation, GMP => Urate (M00959)
  Adenine ribonucleotide degradation, AMP => Urate (M00958)

[Related pathways]
  Pentose phosphate pathway; Arginine biosynthesis; Alanine, aspartate and glutamate metabolism; Glycine, serine and threonine metabolism; Histidine metabolism; Glyoxylate and dicarboxylate metabolism; Thiamine metabolism; Riboflavin metabolism; Folate biosynthesis
